N-acetylneuraminate degradation in Vombatus ursinus

Class: Amino-sugar metabolism. Proteins placed by automatic annotation (unreviewed entries).

Sub-pathway: D-fructose 6-phosphate from N-acetylneuraminate
Step 4 of 5: N-acetylglucosamine-6-phosphate deacetylase (EC 3.5.1.25). Genes: AMDHD2 (A0A4X2KGS5)
  N-acetyl-D-glucosamine 6-phosphate + H2O = D-glucosamine 6-phosphate + acetate [RHEA:22936]

Not placed at a step:
Member: N-acylglucosamine 2-epimerase (EC 5.1.3.8). Genes: RENBP (A0A4X2M3E0)
  an N-acyl-D-glucosamine = an N-acyl-D-mannosamine [RHEA:19033]
